# Alcoholism - Sciurus carolinensis (gray squirrel)
KEGG pathway ncar05034
Organism: Sciurus carolinensis (gray squirrel) (Eukaryotes > Animals > Mammals > Rodents)
The steps and any description are KEGG's general ones. This genome's genes are matched to them by orthology.
Class: Human Diseases > Substance dependence

Alcoholism, also called dependence on alcohol (ethanol), is a chronic relapsing disorder that is progressive and has serious detrimental health outcomes. As one of the primary mediators of the rewarding effects of alcohol, dopaminergic ventral tegmental area (VTA) projections to the nucleus accumbens (NAc) have been identified. Acute exposure to alcohol stimulates dopamine release into the NAc, which activates D1 receptors, stimulating PKA signaling and subsequent CREB-mediated gene expression, whereas chronic alcohol exposure leads to an adaptive downregulation of this pathway, in particular of CREB function. The decreased CREB function in the NAc may promote the intake of drugs of abuse to achieve an increase in reward and thus may be involved in the regulation of positive affective states of addiction. PKA signaling also affects NMDA receptor activity and may play an important role in neuroadaptation in response to chronic alcohol exposure.

## Interactions and regulation (reference wiring, genes placed by orthology)
- Key: -> activation, -| inhibition, => induced expression, =| repressed expression, --- binding, -+- dissociation, ..> indirect effect, -/- lost interaction, ... state change.
- Ethanol -| Grin1 group (Grin1, Grin2a, Grin2b, Grin2c, Grin2d, Grin3a, Grin3b)
- Hdac2 group (Hdac2, Hdac1, Hdac3, Hdac4, Hdac5, Hdac6, Hdac7, Hdac8, Hdac9, Hdac10, Hdac11, 124992800 [HDAC3]) --- the complex of 124986554 [H2A] group (124986554 [H2A], 124958840 [H2A], 124992932 [H2A], 124992938 [H2A], 124994795 [H2A], 124995056 [H2A], 124988074 [H2A], 124988098 [H2A], 124988099 [H2A], 124988100 [H2A], 124988101 [H2A], 124988124 [H2A], 124988209 [H2A], 124988210 [H2A], 124988211 [H2A], 124988212 [H2A], 124988213 [H2A], 124988214 [H2A], 124988215 [H2A], 124988532 [H2A], 124989477 [H2A], 124990207 [H2A], 124959587 [H2A], 124985130 [H2A], 124979208 [H2A], 124979213 [H2A], 124971727 [H2A], 124971733 [H2A], 124972606 [H2A], 124973190 [H2A], 124973336 [H2A], 124975089 [H2A], 124983655 [H2A], 124971420 [H2A]) + 124986632 [H2B] group (124986632 [H2B], 124988075 [H2B], 124988102 [H2B], 124988103 [H2B], 124988104 [H2B], 124988105 [H2B], 124988106 [H2B], 124988107 [H2B], 124988123 [H2B], 124988125 [H2B], 124988216 [H2B], 124988217 [H2B], 124988219 [H2B], 124988220 [H2B], 124988221 [H2B], 124988222 [H2B], 124989435 [H2B], 124990563 [H2B], 124979222 [H2B], 124979224 [H2B], 124979226 [H2B], 124971584 [H2B], 124971587 [H2B], 124971589 [H2B], 124971590 [H2B], 124971592 [H2B], 124971593 [H2B], 124964446 [H2B], 124975090 [H2B], 124975096 [H2B])
- Hat1 --- 124985795 [H3] group (124985795 [H3], 124987349 [H3], 124988128 [H3], 124988205 [H3], 124988206 [H3], 124988208 [H3], 124988559 [H3], 124991216 [H3], 124984693 [H3], 124961536 [H3], 124970608 [H3], 124964422 [H3], 124965647 [H3], 124975622 [H3], 124979254 [H3], 124988094 [H3], 124988095 [H3], 124988097 [H3])
- Dopamine -> Drd2; Drd1
- Drd2 -> Gnai2 group (Gnai2, Gnai3, Gnai1, Gnao1, Gnb1, Gnb2, Gnb4, Gnb5, Gng3, Gng4, Gng5, Gng7, Gng8, Gng10, Gng11, Gng12, Gng14, Gngt1, Gngt2, 124961463 [GNG5], 124961876 [GNG5], 124965653 [GNG5], 124970655 [GNG10], 124975713 [GNG10])
- Gnai2 group -> Adcy5
- Adcy5 -> 3',5'-Cyclic AMP
- 3',5'-Cyclic AMP -> Prkacb/Prkaca
- Prkacb/Prkaca -> Creb1 group (Creb1, Atf2, Atf4, Creb3l2, Creb3l1, Creb3l4, Creb3l3, Creb3, Creb5, Atf6b) (phosphorylation)
- Creb1 group => Crh; Npy
- Drd1 -> Gnas/124978161 [GNAS]
- Gnas/124978161 [GNAS] -> Adcy5
- Ethanol -| Slc29a1/Slc29a3/Slc29a2
- Adenosine -> Adora2a/Adora2b
- Adora2a/Adora2b -> Gnas/124978161 [GNAS]
- Sos2/Sos1/124974041 [SOS] -> Hras group (Hras, Kras, Nras, 124991017 [KRAS])
- Hras group -> Araf/Braf/Raf1
- Araf/Braf/Raf1 -> Map2k1 (phosphorylation)
- Map2k1 -> Mapk1/Mapk3 (phosphorylation)
- Mapk1/Mapk3 => Pdyn (indirect effect)
- Calml4 group (Calml4, Calm3, Calml6, Calml3, Calm2, Calm1, 124962006 [CALM], 124962112 [CALM]) -> Camkk1/Camkk2; Hras group
- Mapk1/Mapk3 -> Creb1 group (indirect effect)
- Creb1 group => Fosb
- Camkk1/Camkk2 -> Camk4
- Camk4 -> Creb1 group (phosphorylation)
- Pkia -| Prkacb/Prkaca
- Prkacb/Prkaca -> Ppp1r1b; Grin1 group (phosphorylation)
- Ppp1r1b -| Ppp1cc/Ppp1ca/Ppp1cb
- Ppp1cc/Ppp1ca/Ppp1cb -| Grin1 group (dephosphorylation)

## Genes
- Th (124958984): tyrosine 3-monooxygenase [K00501; EC 1.14.16.2]
- Ddc (124990854): aromatic-L-amino-acid decarboxylase isoform X1 [K01593; EC 4.1.1.28, 4.1.1.105]
- Slc18a2 (124984605): MFS transporter, DHA1 family, solute carrier family 18 (vesicular amine transporter), member A1/2 [K08155]
- Slc18a1 (124983739): MFS transporter, DHA1 family, solute carrier family 18 (vesicular amine transporter), member A1/2 [K08155]
- Maob (124971911): amine oxidase [flavin-containing] B [K00274; EC 1.4.3.4]
- Maoa (124972466): LOW QUALITY PROTEIN: amine oxidase [flavin-containing] A-like [K00274; EC 1.4.3.4]
- Slc6a3 (124987217): solute carrier family 6 (neurotransmitter transporter, dopamine) member 3 [K05036]
- Grin1 (124964369): glutamate receptor ionotropic, NMDA 1 [K05208]
- Grin2a (124970656): glutamate receptor ionotropic, NMDA 2A [K05209]
- Grin2b (124983215): glutamate receptor ionotropic, NMDA 2B [K05210]
- Grin2c (124979849): glutamate receptor ionotropic, NMDA 2C [K05211]
- Grin2d (124966828): glutamate receptor ionotropic, NMDA 2D [K05212]
- Grin3a (124963937): glutamate receptor ionotropic, NMDA 3A [K05213]
- Grin3b (124968675): glutamate receptor ionotropic, NMDA 3B [K05214]
- Hdac2 (124988795): histone deacetylase 2 [K06067; EC 3.5.1.98]
- Hdac1 (124960595): histone deacetylase 1 [K06067; EC 3.5.1.98]
- 124992800: LOW QUALITY PROTEIN: histone deacetylase 3-like [K11404; EC 3.5.1.98]
- Hdac3 (124986785): histone deacetylase 3 [K11404; EC 3.5.1.98]
- Hdac4 (124979133): histone deacetylase 4 isoform X1 [K11406; EC 3.5.1.98]
- Hdac5 (124979663): histone deacetylase 5 isoform X1 [K11406; EC 3.5.1.98]
- Hdac6 (124972407): LOW QUALITY PROTEIN: histone deacetylase 6-like [K11407; EC 3.5.1.98]
- Hdac7 (124982548): histone deacetylase 7 isoform X1 [K11408; EC 3.5.1.98]
- Hdac8 (124972184): histone deacetylase 8 isoform X1 [K11405; EC 3.5.1.98]
- Hdac9 (124990268): histone deacetylase 9 isoform X1 [K11409; EC 3.5.1.98]
- Hdac10 (124982437): polyamine deacetylase HDAC10-like isoform X1 [K18671; EC 3.5.1.98]
- Hdac11 (124971047): histone deacetylase 11 isoform X1 [K11418; EC 3.5.1.98]
- 124986554: core histone macro-H2A.1 isoform X1 [K11251]
- 124958840: histone H2AX [K11251]
- 124992932: histone H2A type 2-B [K11251]
- 124992938: histone H2A type 2-C [K11251]
- 124994795: histone H2A.V-like [K11251]
- 124995056: histone H2A.Z [K11251]
- 124988074: histone H2A type 1-A-like [K11251]
- 124988098: histone H2A type 1-C [K11251]
- 124988099: histone H2A type 1-B [K11251]
- 124988100: histone H2A type 1-B [K11251]
- 124988101: histone H2A type 1-B [K11251]
- 124988124: histone H2A type 1-H-like [K11251]
- 124988209: histone H2A type 1-E [K11251]
- 124988210: histone H2A type 1-E [K11251]
- 124988211: histone H2A type 1-E-like [K11251]
- 124988212: histone H2A type 1-E [K11251]
- 124988213: histone H2A type 1 [K11251]
- 124988214: histone H2A type 1-J [K11251]
- 124988215: histone H2A type 1-J [K11251]
- 124988532: histone H2A.V-like isoform X1 [K11251]
- 124989477: histone H2A type 1-like [K11251]
- 124990207: histone H2A.V [K11251]
- 124959587: histone H2A.V-like [K11251]
- 124985130: core histone macro-H2A.2 [K11251]
- 124979208: histone H2A type 2-A [K11251]
- 124979213: histone H2A type 2-A [K11251]
- 124971727: histone H2A-Bbd type 2/3-like [K11251]
- 124971733: histone H2A-Bbd type 2/3-like [K11251]
- 124972606: histone H2A-Bbd type 2/3-like [K11251]
- 124973190: histone H2A.Z-like [K11251]
- 124973336: histone H2A.V-like [K11251]
- 124975089: histone H2A type 3 [K11251]
- 124983655: histone H2A.J [K11251]
- 124971420: histone H2A-Bbd type 1-like [K11251]
- 124986632: histone H2B subacrosomal variant-like [K11252]
- 124988075: histone H2B type 1-A [K11252]
- 124988102: histone H2B type 1-C/E/F/G/I [K11252]
- 124988103: histone H2B type 1-M-like [K11252]
- 124988104: histone H2B type 1-C/E/F/G/I [K11252]
- 124988105: histone H2B type 1-C/E/F/G/I [K11252]
- 124988106: histone H2B type 1-C/E/F/G/I [K11252]
- 124988107: histone H2B type 1-B-like [K11252]
- 124988123: histone H2B type 1-C/E/F/G/I-like isoform X1 [K11252]
- 124988125: histone H2B type 1-C/E/F/G/I [K11252]
- 124988216: histone H2B type 1-C/E/F/G/I [K11252]
- 124988217: histone H2B type 1-C/E/F/G/I [K11252]
- 124988219: histone H2B type 1-K [K11252]
- 124988220: histone H2B type 1-K [K11252]
- 124988221: histone H2B type 1-K [K11252]
- 124988222: histone H2B type 1-K-like [K11252]
- 124989435: late histone H2B.L4-like [K11252]
- 124990563: histone H2B type 2-K1-like [K11252]
- 124979222: histone H2B type 2-E [K11252]
- 124979224: histone H2B type 2-F [K11252]
- 124979226: histone H2B type 2-E [K11252]
- 124971584: late histone H2B.L4-like [K11252]
- 124971587: histone H2B-like [K11252]
- 124971589: histone H2B-like [K11252]
- 124971590: late histone H2B.L4-like [K11252]
- 124971592: late histone H2B.L4-like [K11252]
- 124971593: histone H2B-like [K11252]
- 124964446: histone H2B type 2-E [K11252]
- 124975090: histone H2B type 3-B [K11252]
- 124975096: H2B.U histone 2 [K11252]
- 124985795: histone H3.3A-like [K11253]
- 124987349: histone H3.3A-like [K11253]
- 124988128: histone H3.1-like [K11253]
- 124988205: histone H3.1-like [K11253]
- 124988206: histone H3.1 [K11253]
- 124988208: histone H3.1 [K11253]
- 124988559: histone H3.1 [K11253]
- 124991216: histone H3.3A-like [K11253]
- 124984693: histone H3.3A-like [K11253]
- 124961536: histone H3.3A [K11253]
- 124970608: histone H3.3A-like [K11253]
- 124964422: histone H3.3A-like [K11253]
- 124965647: histone H3.3A-like [K11253]
- 124975622: histone H3.3A-like [K11253]
- 124979254: histone H3 [K11253]
- 124988094: histone H3 [K11253]
- 124988095: histone H3 [K11253]
- 124988097: histone H3 [K11253]
- Hat1 (124979127): histone acetyltransferase type B catalytic subunit isoform X1 [K11303; EC 2.3.1.48]
- Drd1 (124987160): dopamine receptor D1 [K04144]
- 124978161: neuroendocrine secretory protein 55 [K04632]
- Gnas (124975134): guanine nucleotide-binding protein G(s) subunit alpha isoforms XLas isoform X1 [K04632]
- Drd2 (124959858): dopamine receptor D2 [K04145]
- Gnai2 (124992673): guanine nucleotide-binding protein G(i) subunit alpha-2 [K04630]
- Gnai3 (124988012): guanine nucleotide-binding protein G(i) subunit alpha-3 [K04630]
- Gnai1 (124991078): guanine nucleotide-binding protein G(i) subunit alpha-1 [K04630]
- Gnao1 (124967520): guanine nucleotide-binding protein G(o) subunit alpha isoform X1 [K04534]
- Gnb1 (124976089): guanine nucleotide-binding protein G(I)\/G(S)\/G(T) subunit beta-1 [K04536]
- Gnb2 (124969987): guanine nucleotide-binding protein G(I)\/G(S)\/G(T) subunit beta-2 [K04537]
- Gnb4 (124993231): guanine nucleotide-binding protein subunit beta-4 isoform X1 [K04538]
- Gnb5 (124978030): guanine nucleotide-binding protein subunit beta-5 [K04539]
- Gng3 (124960444): guanine nucleotide-binding protein G(I)/G(S)/G(O) subunit gamma-3 [K04540]
- Gng4 (124961969): guanine nucleotide-binding protein G(I)/G(S)/G(O) subunit gamma-4 [K04541]
- Gng5 (124978139): guanine nucleotide-binding protein G(I)\/G(S)\/G(O) subunit gamma-5 [K04542]
- 124961463: guanine nucleotide-binding protein G(I)\/G(S)\/G(O) subunit gamma-5 [K04542]
- 124961876: guanine nucleotide-binding protein G(I)\/G(S)\/G(O) subunit gamma-5-like [K04542]
- 124965653: guanine nucleotide-binding protein G(I)\/G(S)\/G(O) subunit gamma-5-like [K04542]
- Gng7 (124968657): guanine nucleotide-binding protein G(I)\/G(S)\/G(O) subunit gamma-7 [K04543]
- Gng8 (124967414): guanine nucleotide-binding protein G(I)/G(S)/G(O) subunit gamma-8 [K04544]
- 124970655: guanine nucleotide-binding protein G(I)/G(S)/G(O) subunit gamma-10 [K04545]
- Gng10 (124964520): guanine nucleotide-binding protein G(I)/G(S)/G(O) subunit gamma-10 [K04545]
- 124975713: guanine nucleotide-binding protein G(I)/G(S)/G(O) subunit gamma-10 [K04545]
- Gng11 (124991054): guanine nucleotide-binding protein G(I)/G(S)/G(O) subunit gamma-11 [K04546]
- Gng12 (124993726): guanine nucleotide-binding protein G(I)\/G(S)\/G(O) subunit gamma-12 [K04347]
- Gng14 (124969192): putative guanine nucleotide-binding protein G(I)\/G(S)\/G(O) subunit gamma-14 [K04347]
- Gngt1 (124990131): guanine nucleotide-binding protein G(T) subunit gamma-T1 [K04548]
- Gngt2 (124980134): guanine nucleotide-binding protein G(I)/G(S)/G(O) subunit gamma-T2 [K04549]
- Slc29a1 (124989511): equilibrative nucleoside transporter 1 isoform X1 [K15014]
- Slc29a3 (124984359): equilibrative nucleoside transporter 3-like isoform X1 [K15014]
- Slc29a2 (124960466): equilibrative nucleoside transporter 2 isoform X1 [K15014]
- Adora2a (124990229): adenosine receptor A2a [K04266]
- Adora2b (124980873): adenosine receptor A2b [K04267]
- Adcy5 (124992559): adenylate cyclase type 5 isoform X1 [K08045; EC 4.6.1.1]
- Prkacb (124985819): cAMP-dependent protein kinase catalytic subunit beta isoform X1 [K04345; EC 2.7.11.11]
- Prkaca (124969119): cAMP-dependent protein kinase catalytic subunit alpha isoform X1 [K04345; EC 2.7.11.11]
- Creb1 (124979032): cyclic AMP-responsive element-binding protein 1 [K05870]
- Atf2 (124979831): cyclic AMP-dependent transcription factor ATF-2 [K04450]
- Atf4 (124984025): cyclic AMP-dependent transcription factor ATF-4 [K04374]
- Creb3l2 (124991113): cyclic AMP-responsive element-binding protein 3 [K09048]
- Creb3l1 (124958938): cyclic AMP-responsive element-binding protein 3 [K09048]
- Creb3l4 (124984689): cyclic AMP-responsive element-binding protein 3 [K09048]
- Creb3l3 (124969564): cyclic AMP-responsive element-binding protein 3 [K09048]
- Creb3 (124964377): cyclic AMP-responsive element-binding protein 3 [K09048]
- Creb5 (124991182): cyclic AMP-responsive element-binding protein 5 [K09047]
- Atf6b (124988573): cyclic AMP-dependent transcription factor ATF-6 beta [K09049]
- Crh (124962701): corticoliberin-like [K05256]
- Npy (124991809): neuropeptide Y [K05232]
- Ntrk2 (124964245): BDNF/NT-3 growth factors receptor isoform X1 [K04360; EC 2.7.10.1]
- Shc1 (124982298): SHC-transforming protein 1 [K06279]
- Shc2 (124975378): SHC-transforming protein 2 [K17447]
- Shc3 (124965516): SHC-transforming protein 3 [K17448]
- Shc4 (124978227): SHC-transforming protein 4 [K17449]
- Grb2 (124980188): growth factor receptor-bound protein 2 [K04364]
- Sos2 (124977045): son of sevenless [K03099]
- Sos1 (124963384): son of sevenless [K03099]
- 124974041: son of sevenless [K03099]
- Hras (124958599): GTPase HRas isoform X1 [K02833]
- 124991017: GTPase KRas-like [K07827]
- Kras (124982118): GTPase KRas isoform X1 [K07827]
- Nras (124962389): GTPase NRas [K07828]
- Araf (124971762): serine/threonine-protein kinase A-Raf [K08845; EC 2.7.11.1]
- Braf (124990234): LOW QUALITY PROTEIN: serine/threonine-protein kinase B-raf-like [K04365; EC 2.7.11.1]
- Raf1 (124971006): RAF proto-oncogene serine/threonine-protein kinase isoform X1 [K04366; EC 2.7.11.1]
- Map2k1 (124977990): dual specificity mitogen-activated protein kinase kinase 1 [K04368; EC 2.7.12.2]
- Mapk1 (124990635): LOW QUALITY PROTEIN: mitogen-activated protein kinase 1-like [K04371; EC 2.7.11.24]
- Mapk3 (124970294): mitogen-activated protein kinase 3 [K04371; EC 2.7.11.24]
- Pdyn (124971818): proenkephalin-B-like [K15840]
- Calml4 (124976834): LOW QUALITY PROTEIN: calmodulin-like protein 4 [K02183]
- Calm3 (124967357): calmodulin-1 [K02183]
- Calml6 (124967948): calmodulin-like protein 6 [K02183]
- 124962006: calmodulin-like [K02183]
- 124962112: calmodulin-A-like [K02183]
- Calml3 (124962222): calmodulin-like protein 3 [K02183]
- Calm2 (124963056): calmodulin-1 [K02183]
- Calm1 (124976085): calmodulin-1 [K02183]
- Camkk1 (124979083): calcium/calmodulin-dependent protein kinase kinase 1 [K00908; EC 2.7.11.17]
- Camkk2 (124990307): calcium/calmodulin-dependent protein kinase kinase 2 isoform X1 [K07359; EC 2.7.11.17]
- Camk4 (124987181): calcium/calmodulin-dependent protein kinase type IV isoform X1 [K05869; EC 2.7.11.17]
- Fosb (124967280): protein FosB isoform X1 [K09029]
- Ppp1r1b (124981061): protein phosphatase 1 regulatory subunit 1B isoform X1 [K15494]
- Ppp1cc (124991738): serine/threonine-protein phosphatase PP1-gamma catalytic subunit [K06269; EC 3.1.3.16]
- Ppp1ca (124960013): serine/threonine-protein phosphatase PP1-alpha catalytic subunit [K06269; EC 3.1.3.16]
- Ppp1cb (124963007): serine/threonine-protein phosphatase PP1-beta catalytic subunit [K06269; EC 3.1.3.16]
- Pkia (124963034): cAMP-dependent protein kinase inhibitor alpha [K15985]

## Compounds on the reference map, across all species
L-Glutamate; Hydrogen peroxide; Calcium cation; L-Tyrosine; Adenosine; 3,4-Dihydroxy-L-phenylalanine; Ethanol; 3',5'-Cyclic AMP; 3,4-Dihydroxyphenylacetate; Dopamine

## Related pathways
- MAPK signaling pathway; Dopaminergic synapse
